Organism: Yokenella regensburgei W13, genome GCF_012109195.1 (Gammaproteobacteria); 17 of 23 orthologous groups of one pathway present.

- AroG1, 3-deoxy-D-arabino-heptulosonate 7-phosphate (DAHP) synthase (COG0722; EC 2.5.1.54): HEC60_RS00870 (WP_038258836.1, 350 aa), HEC60_RS06870 (WP_006820189.1, 348 aa), HEC60_RS12305 (WP_038255026.1, 356 aa)
- AroB, 3-dehydroquinate synthetase (COG0337; EC 4.2.3.4): HEC60_RS16355 (WP_038253899.1, 364 aa)
- AroQ, 3-dehydroquinate dehydratase (COG0757; EC 4.2.1.10): HEC60_RS15760 (WP_167809596.1, 150 aa)
- AroE, Shikimate 5-dehydrogenase (COG0169; EC 1.1.1.25): HEC60_RS15890 (WP_006817250.1, 272 aa)
- AroK, Shikimate kinase (COG0703; EC 2.7.1.71): HEC60_RS16360 (WP_006817548.1, 173 aa), HEC60_RS22765 (WP_038254300.1, 174 aa)
- AroA, 5-enolpyruvylshikimate-3-phosphate synthase (COG0128; EC 2.5.1.19): HEC60_RS01690 (WP_120816560.1, 427 aa)
- AroC, Chorismate synthase (COG0082; EC 4.2.3.5): HEC60_RS11085 (WP_167809305.1, 361 aa)
- PheA, Chorismate mutase (COG1605; EC 5.4.99.5): HEC60_RS12295 (WP_006817501.1, 386 aa), HEC60_RS12300 (WP_006817500.1, 373 aa)
- PheA2, Prephenate dehydratase (COG0077; EC 4.2.1.51): HEC60_RS12295 (WP_006817501.1, 386 aa)
- TyrA, Prephenate dehydrogenase (COG0287; EC 1.3.1.12): HEC60_RS12300 (WP_006817500.1, 373 aa)
- TrpE, Anthranilate/para-aminobenzoate synthases component I (COG0147): HEC60_RS04545 (WP_167808822.1, 451 aa), HEC60_RS04625 (WP_006819692.1, 520 aa)
- PabA, Anthranilate/para-aminobenzoate synthase component II (glutamine amidotransferase) (COG0512): HEC60_RS04620 (WP_038257913.1, 531 aa), HEC60_RS16285 (WP_006817531.1, 187 aa)
- TrpD, Anthranilate phosphoribosyltransferase glycosyltransferase domain (COG0547; EC 2.4.2.18): HEC60_RS01100 (WP_120816601.1, 321 aa), HEC60_RS04620 (WP_038257913.1, 531 aa)
- TrpF, Phosphoribosylanthranilate isomerase (COG0135; EC 5.3.1.24): HEC60_RS04615 (WP_006819690.1, 453 aa)
- TrpC, Indole-3-glycerol phosphate synthase (COG0134; EC 4.1.1.48): HEC60_RS04615 (WP_006819690.1, 453 aa)
- TrpA, Tryptophan synthase alpha chain (COG0159; EC 4.2.1.20): HEC60_RS04605 (WP_167808824.1, 268 aa)
- TrpB, Tryptophan synthase beta chain (COG0133; EC 4.2.1.20): HEC60_RS04610 (WP_006819689.1, 397 aa)
Not found in this genome: AroGA (COG2876), AroG2 (COG3200), AroD (COG0710), AroK2 (COG1685), AroH (COG4401), TrpB2 (COG1350)

Pathway or system: Aromatic amino acid biosynthesis.
